A KEGG organism pathway
Organism: Pseudomonas hormoni (Prokaryotes > Bacteria > other Gammaproteobacteria > Pseudomonas)
Genes are placed on KEGG's reference pathway by orthology. The organism may not use every step.
Only part of this genome's gene assignments is listed here.

[Reactions]
  Geraniol => Geranial. Geraniol + NADP+ <=> Geranial + NADPH + H+ (R03581, EC 1.1.1.183). Catalysed by alcohol/geraniol dehydrogenase (NADP+): KJF94_13165.
  Geranoyl-CoA => 3-(4-Methylpent-3-en-1-yl)pent-2-enedioyl-CoA. ATP + Geranoyl-CoA + HCO3- <=> ADP + Orthophosphate + 3-(4-Methylpent-3-en-1-yl)pent-2-enedioyl-CoA (R03494, EC 6.4.1.5). Catalysed by geranyl-CoA carboxylase alpha subunit: KJF94_17630; geranyl-CoA carboxylase beta subunit: atuC (KJF94_17615).
  3-Hydroxy-3-(4-methylpent-3-en-1-yl)glutaryl-CoA => 7-Methyl-3-oxo-6-octenoyl-CoA. 3-Hydroxy-3-(4-methylpent-3-en-1-yl)glutaryl-CoA <=> 7-Methyl-3-oxo-6-octenoyl-CoA + Acetate (R08090, EC 4.1.3.4). Catalysed by hydroxymethylglutaryl-CoA lyase: KJF94_03525, KJF94_16305.
  7-Methyl-3-oxo-6-octenoyl-CoA => 5-Methylhex-4-enoyl-CoA. 7-Methyl-3-oxo-6-octenoyl-CoA + CoA <=> 5-Methylhex-4-enoyl-CoA + Acetyl-CoA (R08091, EC 2.3.1.16). Catalysed by acetyl-CoA acyltransferase: fadA (KJF94_06280), KJF94_18000.
  (2E)-5-Methylhexa-2,4-dienoyl-CoA => 3-Hydroxy-5-methylhex-4-enoyl-CoA. (2E)-5-Methylhexa-2,4-dienoyl-CoA + H2O <=> 3-Hydroxy-5-methylhex-4-enoyl-CoA (R08093, EC 4.2.1.17). Catalysed by enoyl-CoA hydratase: KJF94_11770; 3-hydroxyacyl-CoA dehydrogenase / enoyl-CoA hydratase / 3-hydroxybutyryl-CoA epimerase: KJF94_05550; 3-hydroxyacyl-CoA dehydrogenase / enoyl-CoA hydratase / 3-hydroxybutyryl-CoA epimerase / enoyl-CoA isomerase: fadB (KJF94_06275).
  3-Hydroxy-5-methylhex-4-enoyl-CoA => 5-Methyl-3-oxo-4-hexenoyl-CoA. 3-Hydroxy-5-methylhex-4-enoyl-CoA + NAD+ <=> 5-Methyl-3-oxo-4-hexenoyl-CoA + NADH + H+ (R08094, EC 1.1.1.35). Catalysed by 3-hydroxyacyl-CoA dehydrogenase / enoyl-CoA hydratase / 3-hydroxybutyryl-CoA epimerase: KJF94_05550; 3-hydroxyacyl-CoA dehydrogenase / enoyl-CoA hydratase / 3-hydroxybutyryl-CoA epimerase / enoyl-CoA isomerase: fadB.
  5-Methyl-3-oxo-4-hexenoyl-CoA => 3-Methylcrotonyl-CoA. 5-Methyl-3-oxo-4-hexenoyl-CoA + CoA <=> 3-Methylcrotonyl-CoA + Acetyl-CoA (R08095, EC 2.3.1.16). Catalysed by acetyl-CoA acyltransferase: fadA, KJF94_18000.
  cis-2-Methyl-5-isopropylhexa-2,5-dienoyl-CoA => 3-Hydroxy-2,6-dimethyl-5-methylene-heptanoyl-CoA. cis-2-Methyl-5-isopropylhexa-2,5-dienoyl-CoA + H2O <=> 3-Hydroxy-2,6-dimethyl-5-methylene-heptanoyl-CoA (R06411, EC 4.2.1.17). Catalysed by enoyl-CoA hydratase: KJF94_11770; 3-hydroxyacyl-CoA dehydrogenase / enoyl-CoA hydratase / 3-hydroxybutyryl-CoA epimerase: KJF94_05550; 3-hydroxyacyl-CoA dehydrogenase / enoyl-CoA hydratase / 3-hydroxybutyryl-CoA epimerase / enoyl-CoA isomerase: fadB.
  trans-2-Methyl-5-isopropylhexa-2,5-dienoyl-CoA => 3-Hydroxy-2,6-dimethyl-5-methylene-heptanoyl-CoA. trans-2-Methyl-5-isopropylhexa-2,5-dienoyl-CoA + H2O <=> 3-Hydroxy-2,6-dimethyl-5-methylene-heptanoyl-CoA (R06412, EC 4.2.1.17). Catalysed by enoyl-CoA hydratase: KJF94_11770; 3-hydroxyacyl-CoA dehydrogenase / enoyl-CoA hydratase / 3-hydroxybutyryl-CoA epimerase: KJF94_05550; 3-hydroxyacyl-CoA dehydrogenase / enoyl-CoA hydratase / 3-hydroxybutyryl-CoA epimerase / enoyl-CoA isomerase: fadB.
  Nerol => cis-Citral. Nerol + NADP+ <=> cis-Citral + NADPH + H+ (R08083, EC 1.1.1.183). Catalysed by alcohol/geraniol dehydrogenase (NADP+): KJF94_13165.
  Citronellyl-CoA => Geranoyl-CoA. Citronellyl-CoA + Acceptor <=> Geranoyl-CoA + Reduced acceptor (R08089, EC 1.3.99.-). Catalysed by citronellyl-CoA dehydrogenase: atuD (KJF94_17620).

This pathway is Pinene, camphor and geraniol degradation - Pseudomonas hormoni.
KEGG pathway phom00907
Class: Metabolism > Metabolism of terpenoids and polyketides
